Pathway: Pantothenate and CoA biosynthesis - Treponema sp. OMZ 838
KEGG pathway trm00770
Organism: Treponema sp. OMZ 838 (Prokaryotes > Bacteria > Spirochaetota > Treponema)
Projected from a reference pathway through KEGG orthologs, so not all of it need apply to this organism.
Class: Metabolism > Metabolism of cofactors and vitamins

Reactions
- 2-Dehydropantoate <=> (R)-Pantoate. (R)-Pantoate + NADP+ <=> 2-Dehydropantoate + NADPH + H+ (R02472, EC 1.1.1.169). Catalysed by 2-dehydropantoate 2-reductase: JO41_03935, JO41_07865.
- Pantetheine 4'-phosphate <=> Dephospho-CoA. ATP + Pantetheine 4'-phosphate <=> Diphosphate + Dephospho-CoA (R03035, EC 2.7.7.3). Catalysed by pantetheine-phosphate adenylyltransferase: JO41_05810.
- Dephospho-CoA => CoA. ATP + Dephospho-CoA <=> ADP + CoA (R00130, EC 2.7.1.24). Catalysed by dephospho-CoA kinase: JO41_05845.
- 3-Aminopropanal => beta-Alanine. 3-Aminopropanal + NAD+ + H2O <=> beta-Alanine + NADH + H+ (R00904, EC 1.2.1.3). Catalysed by aldehyde dehydrogenase (NAD+): JO41_08820.
- CoA + Apo-[acyl-carrier protein] => Acyl-carrier protein + Adenosine 3',5'-bisphosphate. CoA + Apo-[acyl-carrier protein] <=> Adenosine 3',5'-bisphosphate + Acyl-carrier protein (R01625, EC 2.7.8.7, 2.7.8.-). Catalysed by holo-[acyl-carrier protein] synthase: JO41_12650; 4'-phosphopantetheinyl transferase: JO41_04055.
- 5,6-Dihydrouracil => 3-Ureidopropionate. 5,6-Dihydrouracil + H2O <=> 3-Ureidopropionate (R02269, EC 3.5.2.2). Catalysed by dihydropyrimidinase: JO41_11660.
